Organism: Shewanella halifaxensis HAW-EB4. Proteins placed by automatic annotation (unreviewed entries).

Sub-pathway: (S)-dihydroorotate from bicarbonate
Step 1 of 3: carbamoyl-phosphate synthase (glutamine-hydrolyzing) (EC 6.3.5.5); glutaminase (EC 3.5.1.2). Genes: carA (Shal_3162, B0TQB7)
  hydrogencarbonate + L-glutamine + 2 ATP + H2O = carbamoyl phosphate + L-glutamate + 2 ADP + phosphate + 2 H(+) [RHEA:18633]
  L-glutamine + H2O = L-glutamate + NH4(+) [RHEA:15889]
Step 1 of 3: carbamoyl-phosphate synthase (glutamine-hydrolyzing) (EC 6.3.5.5); carbamoyl-phosphate synthase (ammonia) (EC 6.3.4.16). Genes: carB (Shal_3161, B0TQB6)
  hydrogencarbonate + L-glutamine + 2 ATP + H2O = carbamoyl phosphate + L-glutamate + 2 ADP + phosphate + 2 H(+) [RHEA:18633]
  hydrogencarbonate + NH4(+) + 2 ATP = carbamoyl phosphate + 2 ADP + phosphate + 2 H(+) [RHEA:18029]

Sub-pathway: UMP from orotate
Step 1 of 2: orotate phosphoribosyltransferase (EC 2.4.2.10). Genes: pyrE (Shal_0423, B0TQK5)
  orotidine 5'-phosphate + diphosphate = orotate + 5-phospho-alpha-D-ribose 1-diphosphate [RHEA:10380]
Step 2 of 2: orotidine-5'-phosphate decarboxylase (EC 4.1.1.23). Genes: pyrF (Shal_2049, B0TT49)
  orotidine 5'-phosphate + H(+) = UMP + CO2 [RHEA:11596]

Pathway: UMP biosynthesis via de novo pathway (pyrimidine metabolism) in Shewanella halifaxensis HAW-EB4.
